Carbohydrate-active enzymes of one genome, by CAZy family (locus or protein name [GenBank protein]).
Glycoside Hydrolases (GH) in 122 proteins; GlycosylTransferases (GT) in 78 proteins; Polysaccharide Lyases (PL) in 4 proteins; Carbohydrate Esterases (CE) in 16 proteins; Auxiliary Activitys (AA) in 4 proteins; Carbohydrate-Binding Modules (CBM) in 81 proteins

GH1
  CSH63_03810 [AYF26612.1]
  CSH63_01000 [AYF26062.1]
  CSH63_09625 [AYF27689.1]
  CSH63_15925 [AYF28915.1]
  CSH63_28890 [AYF31392.1]
GH2
  CSH63_18395 [AYF29402.1]
  CSH63_18100 [AYF29344.1]
GH3
  CSH63_09395 [AYF27643.1]
  CSH63_06880 [AYF27153.1]
  CSH63_13605 [AYF28466.1]
  CSH63_00940 [AYF26050.1]
  CSH63_18330 [AYF29390.1]
GH5+CBM2
  CSH63_16515 [AYF29033.1]
  CSH63_15660 [AYF28867.1]
GH6+CBM2
  CSH63_22155 [AYF30099.1]
GH9+CBM3+CBM2
  CSH63_15890 [AYF28908.1]
GH10
  CSH63_06855 [AYF27148.1]
GH10+CBM13+GH62
  CSH63_15885 [AYF28907.1]
GH10+CBM2
  CSH63_06715 [AYF27120.1]
  CSH63_08350 [AYF27440.1]
GH11+CBM2
  CSH63_06630 [AYF27103.1]
GH12+CBM2
  CSH63_18800 [AYF29477.1]
GH13
  CSH63_14265 [AYF28596.1]
  CSH63_00820 (fragment) [AYF26027.1]
  CSH63_10820 (TreY) [AYF27924.1]
  CSH63_10120 [AYF27785.1]
  CSH63_20660 [AYF29842.1]
  CSH63_31475 [AYF31897.1]
  CSH63_20635 [AYF29837.1]
  CSH63_32610 [AYF32099.1]
GH13+CBM20+CBM20
  CSH63_06655 [AYF27108.1]
GH13+CBM41+CBM41+CBM48+GH13
  CSH63_03330 [AYF26518.1]
GH15
  CSH63_13770 [AYF28499.1]
  CSH63_01160 [AYF26092.1]
  CSH63_10000 [AYF27763.1]
  CSH63_33295 (OtsB) [AYF32232.1]
GH16
  CSH63_12345 [AYF28225.1]
GH16+CBM13
  CSH63_08210 [AYF27412.1]
GH16+CBM6
  CSH63_31455 [AYF31893.1]
GH18+CBM13
  CSH63_14635 [AYF28669.1]
GH18+CBM5+CBM5
  CSH63_28415 [AYF31298.1]
GH20
  CSH63_00465 [AYF25958.1]
GH25
  CSH63_07175 [AYF27210.1]
  CSH63_28410 [AYF31297.1]
  CSH63_20280 [AYF29766.1]
GH26
  CSH63_06895 [AYF27156.1]
  CSH63_26700 [AYF30970.1]
GH27+CBM13
  CSH63_06735 [AYF27124.1]
GH31
  CSH63_09385 [AYF27641.1]
GH33
  CSH63_11815 [AYF28121.1]
GH36
  CSH63_15655 [AYF28866.1]
GH39
  CSH63_06020 [AYF26993.1]
GH42
  CSH63_09380 [AYF27640.1]
  CSH63_15635 [AYF28862.1]
GH43
  CSH63_21280 [AYF29963.1]
GH43+CBM13
  CSH63_31410 [AYF31884.1]
GH43+CBM42
  CSH63_12305 [AYF28217.1]
GH43+CBM6+CBM2
  CSH63_15120 [AYF28762.1]
GH43+CBM91
  CSH63_12455 [AYF28247.1]
GH51
  CSH63_29205 [AYF31452.1]
GH51+CBM2
  CSH63_10050 [AYF27772.1]
GH53
  CSH63_15205 [AYF28779.1]
GH55
  CSH63_21270 [AYF29961.1]
GH59+CBM13
  CSH63_15115 [AYF28761.1]
GH63
  CSH63_11170 [AYF27994.1]
GH65
  CSH63_24305 [AYF30510.1]
  CSH63_22530 [AYF30173.1]
GH67
  CSH63_06010 [AYF26991.1]
GH81
  CSH63_08325 [AYF27435.1]
GH87
  CSH63_10145 [AYF27790.1]
GH87+CBM32+CBM32
  CSH63_10115 [AYF27784.1]
GH95
  CSH63_09405 [AYF27645.1]
GH95+CBM2
  CSH63_11720 [AYF28102.1]
GH114
  CSH63_17400 [AYF29209.1]
GH120
  CSH63_12445 [AYF28245.1]
GH133
  CSH63_03685 [AYF26587.1]
GH146+CBMnc+CBMnc+CBMnc+CBMnc
  CSH63_12240 [AYF28204.1]
GH172
  CSH63_14990 [AYF28736.1]
GH176
  CSH63_14555 [AYF28653.1]
  CSH63_05325 [AYF26879.1]
  CSH63_07230 [AYF27220.1]
  CSH63_28770 [AYF31369.1]
  CSH63_32775 [AYF32132.1]
GH184
  CSH63_13895 [AYF28522.1]
  CSH63_08880 [AYF27541.1]
  CSH63_08800 [AYF27526.1]
  CSH63_27935 [AYF31203.1]
  CSH63_10910 [AYF27942.1]
  CSH63_19290 [AYF29573.1]
  CSH63_28975 [AYF31408.1]
  CSH63_32030 [AYF31984.1]
  CSH63_15760 [AYF28887.1]
  CSH63_10510 [AYF27862.1]
  CSH63_00220 [AYF25911.1]
  CSH63_08795 [AYF27525.1]
  CSH63_04650 [AYF26761.1]
GHnc
  CSH63_14565 [AYF28655.1]
  CSH63_02865 [AYF26425.1]
  CSH63_03690 [AYF26588.1]
  CSH63_26760 [AYF30982.1]
  CSH63_29160 [AYF31444.1]
  CSH63_14955 [AYF28729.1]
GHnc+CBM13
  CSH63_06625 [AYF27102.1]
GHnc+CBM50
  CSH63_08270 [AYF27424.1]
GT1
  CSH63_09320 [AYF27628.1]
  CSH63_26745 (fragment) [AYF30979.1]
  CSH63_26740 (fragment) [AYF30978.1]
GT2
  CSH63_10860 [AYF27932.1]
  CSH63_01345 [AYF26126.1]
  CSH63_06590 [AYF27098.1]
  CSH63_13675 [AYF28480.1]
  CSH63_11950 [AYF28148.1]
  CSH63_02170 [AYF26289.1]
  CSH63_10215 [AYF27804.1]
  CSH63_14480 [AYF28639.1]
  CSH63_09460 [AYF27656.1]
  CSH63_06890 [AYF27155.1]
  CSH63_14330 [AYF28609.1]
  CSH63_10990 [AYF27958.1]
  CSH63_15145 [AYF28767.1]
  CSH63_18670 [AYF29451.1]
  CSH63_18655 [AYF29448.1]
  CSH63_18665 (fragment) [AYF29450.1]
  CSH63_26825 [AYF30995.1]
  CSH63_26755 [AYF30981.1]
  CSH63_22765 [AYF30220.1]
  CSH63_22585 [AYF30184.1]
GT4
  CSH63_13655 [AYF28476.1]
  CSH63_12660 [AYF28282.1]
  CSH63_14225 [AYF28588.1]
  CSH63_10720 [AYF27904.1]
  CSH63_14495 [AYF28642.1]
  CSH63_14355 [AYF28614.1]
  CSH63_05660 (fragment) [AYF26932.1]
  CSH63_03680 [AYF26586.1]
  CSH63_13460 [AYF28437.1]
  CSH63_01925 [AYF26240.1]
  CSH63_10830 [AYF27926.1]
  CSH63_06995 [AYF27175.1]
  CSH63_14335 [AYF28610.1]
  CSH63_05695 [AYF26939.1]
  CSH63_11620 [AYF28082.1]
  CSH63_14175 [AYF28578.1]
  CSH63_08055 [AYF27383.1]
  CSH63_14360 [AYF28615.1]
  CSH63_14170 [AYF28577.1]
  CSH63_19760 [AYF29664.1]
  CSH63_31340 [AYF31870.1]
  CSH63_28930 (MshA) [AYF31400.1]
  CSH63_31095 [AYF31823.1]
  CSH63_26665 [AYF30963.1]
  CSH63_18660 [AYF29449.1]
  CSH63_27130 [AYF31046.1]
GT4+GTnc
  CSH63_14365 (fragment) [AYF28616.1]
GT9
  CSH63_14485 (fragment) [AYF28640.1]
  CSH63_13635 [AYF28472.1]
  CSH63_13665 [AYF28478.1]
  CSH63_14515 [AYF28645.1]
  CSH63_22905 [AYF30246.1]
GT20
  CSH63_01985 [AYF26252.1]
  CSH63_33300 [AYF32233.1]
GT26
  CSH63_25585 [AYF30752.1]
GT28
  CSH63_02315 (MurG) [AYF26318.1]
GT39
  CSH63_20815 [AYF29872.1]
GT51
  CSH63_08285 [AYF27427.1]
  CSH63_03480 [AYF26547.1]
  CSH63_26275 [AYF30885.1]
  CSH63_33275 [AYF32228.1]
  CSH63_31680 [AYF31936.1]
  CSH63_27665 [AYF31149.1]
GT81
  CSH63_10715 [AYF27903.1]
GT87
  CSH63_16805 [AYF29091.1]
  CSH63_18535 [AYF29425.1]
  CSH63_26375 [AYF30905.1]
GT119
  CSH63_02310 [AYF26317.1]
  CSH63_25555 [AYF30747.1]
GTnc
  CSH63_13660 [AYF28477.1]
  CSH63_14180 [AYF28579.1]
  CSH63_14350 [AYF28613.1]
  CSH63_14490 [AYF28641.1]
  CSH63_22900 [AYF30245.1]
PL1
  CSH63_10090 [AYF27780.1]
  CSH63_07310 [AYF27236.1]
CE1
  CSH63_01630 [AYF26183.1]
CE1+CBM2
  CSH63_10230 [AYF27807.1]
  CSH63_06565 [AYF27093.1]
CE3+CBM13
  CSH63_15125 [AYF28763.1]
CE3+CBM2
  CSH63_17615 [AYF29249.1]
CE4
  CSH63_31625 [AYF31925.1]
  CSH63_28730 [AYF31361.1]
  CSH63_24435 [AYF30536.1]
CE7
  CSH63_06040 [AYF26997.1]
  CSH63_11755 [AYF28109.1]
  CSH63_08090 [AYF27390.1]
CE9
  CSH63_28430 (NagA) [AYF31301.1]
CE14
  CSH63_11710 [AYF28100.1]
  CSH63_30790 (MshB) [AYF31764.1]
  CSH63_19825 (McA) [AYF29677.1]
CEnc+CBM2
  CSH63_15110 [AYF28760.1]
AA10+CBM12
  CSH63_10045 [AYF27771.1]
AA10+CBM2
  CSH63_03355 [AYF26523.1]
  CSH63_05960 [AYF26983.1]
  CSH63_16130 [AYF28956.1]
CBM2
  CSH63_15210 [AYF28780.1]
  CSH63_10075 [AYF27777.1]
  CSH63_15175 [AYF28773.1]
  CSH63_31415 [AYF31885.1]
  CSH63_29405 [AYF31492.1]
CBM2+GH18
  CSH63_02110 [AYF26277.1]
  CSH63_31460 [AYF31894.1]
CBM2+GH30
  CSH63_10085 [AYF27779.1]
CBM2+GH48
  CSH63_03815 [AYF26613.1]
CBM2+GH5
  CSH63_10190 [AYF27799.1]
CBM2+GH5+CBM46
  CSH63_20865 [AYF29882.1]
CBM2+GH6
  CSH63_32505 [AYF32078.1]
CBM2+GH62
  CSH63_10080 [AYF27778.1]
CBM2+PL11
  CSH63_02685 [AYF26390.1]
CBM2+PL9
  CSH63_12195 [AYF28197.1]
CBM4+GH9+CBM2
  CSH63_13820 [AYF28508.1]
CBM6+CBM13
  CSH63_00630 [AYF25991.1]
  CSH63_00625 [AYF25990.1]
CBM12+GH18
  CSH63_09635 [AYF27691.1]
CBM13
  CSH63_12300 [AYF28216.1]
  CSH63_19270 [AYF29570.1]
CBM13+GH43
  CSH63_12310 [AYF28218.1]
CBM13+GH43+CBM91
  CSH63_06775 [AYF27132.1]
CBM13+GH62
  CSH63_27035 [AYF31030.1]
CBM32
  CSH63_08530 [AYF27473.1]
CBM32+CBM32+CBM32+GH87
  CSH63_10110 [AYF27783.1]
CBM48+GH13
  CSH63_10825 (GlgX) [AYF27925.1]
  CSH63_10815 (TreZ) [AYF27923.1]
  CSH63_14270 [AYF28597.1]
CBM50
  CSH63_04465 [AYF26726.1]
  CSH63_24370 [AYF30523.1]
CBM63
  CSH63_18610 [AYF29439.1]
CBM92+CBM92
  CSH63_26240 [AYF30878.1]
  CSH63_24675 [AYF30579.1]
CBMnc
  CSH63_16110 [AYF28952.1]
  CSH63_16190 [AYF28968.1]
CBMnc+CBMnc
  CSH63_26695 [AYF30969.1]

Together, these records describe Micromonospora tulbaghiae CNY-010.